Organism: Leuconostoc mesenteroides subsp. mesenteroides ATCC 8293. Proteins placed by automatic annotation (unreviewed entries).

Other members. Genes: LEUM_1385 (Q03WE4)

Pathway: isopentenyl diphosphate biosynthesis via mevalonate pathway (isoprenoid biosynthesis) in Leuconostoc mesenteroides subsp. mesenteroides ATCC 8293.
